External stimuli response > toxic compounds
Amborella trichopoda, MapMan bin assignment (PLAZA 5.0)

Identifier: 26.7
Parent bin: External stimuli response
Child terms with annotated genes: External stimuli response > toxic compounds > heavy metal (2); External stimuli response > toxic compounds > arsenic (8)

External stimuli response > toxic compounds > heavy metal (2):
- ATR0559G129
- ATR0737G148

External stimuli response > toxic compounds > arsenic (8):
ATR0723G063, ATR0661G116, ATR0594G077, ATR1098G007, ATR0594G198, ATR0736G087, ATR0579G122, ATR0594G212
